Clusters of the STRING functional association network
Organism: Methanocella conradii HZ254

Mixed, incl. Major Facilitator Superfamily, and Ribonucleotide reductase-like: MTC_RS07650, MTC_RS07655, MTC_RS08030, MTC_RS08045, MTC_RS08050, MTC_RS08055, MTC_RS12865, MTC_RS08060, MTC_RS09295, MTC_RS09300, MTC_RS13490, MTC_RS09305
Mixed, incl. Ribonucleotide reductase-like, and Uncharacterised protein family AF2234: MTC_RS08045, MTC_RS08050, MTC_RS08055, MTC_RS12865, MTC_RS08060
Mixed, incl. Calcium channel activity, and HEPN domain: MTC_RS01165, MTC_RS01180, MTC_RS01185, MTC_RS01190, MTC_RS12535, MTC_RS01200, MTC_RS01205, MTC_RS01210, MTC_RS01215, MTC_RS01220
Von Willebrand factor, type A, and Integral component of membrane: MTC_RS01180, MTC_RS01185, MTC_RS01190, MTC_RS12535, MTC_RS01200
Mixed, incl. EKC/KEOPS complex, and Cro/C1-type helix-turn-helix domain: MTC_RS00385, relB, MTC_RS00400, MTC_RS04315, MTC_RS04325, MTC_RS04370
Mixed, incl. Ferric iron binding, and Metal ion binding: MTC_RS10255, MTC_RS10260, bfr, MTC_RS10270, MTC_RS10275, MTC_RS10285, MTC_RS10290, MTC_RS10295
Mixed, incl. MgtC family, and Cell surface: MTC_RS07715, MTC_RS07725, MTC_RS07730, MTC_RS07735, MTC_RS07740
Chaperone: MTC_RS01745, dnaJ, dnaK, grpE, thsA
Mostly uncharacterized, incl. HicB-like antitoxin of toxin-antitoxin system, and Putative glycogen debranching enzyme, N-terminal: MTC_RS06160, MTC_RS06165, MTC_RS06170, MTC_RS06175, MTC_RS06180, MTC_RS13095, MTC_RS07710, MTC_RS13350, MTC_RS09910, MTC_RS09915, MTC_RS09920
Mixed, incl. DNA recombination and repair protein RecA-like, ATP-binding domain, and Acyltransferase: MTC_RS06160, MTC_RS06165, MTC_RS06170, MTC_RS06175, MTC_RS06180
tRNA m6t6A37 methyltransferase activity, and Zinc finger, DksA/TraR C4-type: tsaA, MTC_RS00815, fwdE-3, Mtc_2366
Mostly uncharacterized, incl. MarR family, and Protein of unknown function DUF5821: MTC_RS01535, MTC_RS01540, MTC_RS01545, MTC_RS01550, MTC_RS01555, MTC_RS01560, MTC_RS04465, MTC_RS04470, MTC_RS04475, MTC_RS04480, MTC_RS04485, MTC_RS04495
Carboxypeptidase regulatory-like domain, and Transmembrane: MTC_RS01535, MTC_RS01540, MTC_RS01545, MTC_RS01550, MTC_RS01555
Mixed, incl. MarR family, and 4Fe-4S binding domain: MTC_RS04465, MTC_RS04470, MTC_RS04475, MTC_RS04480, MTC_RS04485
Mixed, incl. Response to extracellular stimulus, and His Kinase A (phosphoacceptor) domain: MTC_RS13385, MTC_RS10310, MTC_RS10320, MTC_RS10325, MTC_RS10345, MTC_RS10350
Mixed, incl. TTHA1013/TTHA0281-like, and Sporulation: MTC_RS02090, MTC_RS02095, Mtc_0419, MTC_RS12760, MTC_RS02105
Cro/C1-type helix-turn-helix domain, and Transmembrane: MTC_RS00250, MTC_RS00255, MTC_RS00260, MTC_RS00270, MTC_RS00275
Proteasome, and CDC48, domain 2: MTC_RS00490, MTC_RS01145, pan-1, MTC_RS01315, MTC_RS01750, psmA, pan-2, MTC_RS08255, psmB, MTC_RS11795
Proteasome: pan-1, psmA, pan-2, psmB, MTC_RS11795
Mixed, incl. Transmembrane: MTC_RS02485, MTC_RS02490, MTC_RS02495, MTC_RS02505, MTC_RS02510, MTC_RS02500
Uncharacterized: MTC_RS06810, MTC_RS06815, MTC_RS06820, MTC_RS06825, MTC_RS06830, MTC_RS06835, MTC_RS06840, MTC_RS06845, MTC_RS13475, Mtc_1376, MTC_RS06850
Uncharacterized: MTC_RS06835, MTC_RS06840, MTC_RS06845, MTC_RS13475, Mtc_1376, MTC_RS06850
Uncharacterized: MTC_RS06810, MTC_RS06815, MTC_RS06820, MTC_RS06825, MTC_RS06830
Aminoacyl-tRNA biosynthesis, and Tubulin/FtsZ, C-terminal: argS, ileS, gatE, gatD, thrS-2, asnS, valS, sepS, tyrS, aspS, pscS, ftsZ-1, cysS, MTC_RS08910, pheT, pheS, trpS, endA, MTC_RS08940, MTC_RS08945, metG, ftsZ-2, gatC, gatA, gatB, gyrA, gyrB, gltX, leuS, hisS, serS, MTC_RS12060
Aminoacyl-tRNA biosynthesis: argS, ileS, gatE, gatD, thrS-2, asnS, valS, sepS, tyrS, aspS, pscS, ftsZ-1, cysS, metG, ftsZ-2, gatC, gatA, gatB, gyrA, gyrB, gltX, leuS, hisS, serS, MTC_RS12060
Aminoacyl-tRNA synthetase, and SepSecS/SepCysS family: argS, ileS, thrS-2, asnS, valS, sepS, tyrS, pscS, ftsZ-1, cysS, metG, ftsZ-2, gyrA, gyrB, gltX, leuS, hisS, serS
Aminoacyl-tRNA synthetase: argS, ileS, thrS-2, asnS, valS, tyrS, metG, ftsZ-2, gltX, leuS, hisS, serS
Aminoacyl-tRNA synthetase, class Ia, anticodon-binding: argS, ileS, metG, gltX, leuS
Anticodon-binding, and Tubulin/FtsZ, C-terminal: thrS-2, valS, ftsZ-2, hisS, serS
glutaminyl-tRNA synthase (glutamine-hydrolyzing) activity: gatE, gatD, aspS, gatC, gatA, gatB
phenylalanyl-tRNA aminoacylation, and tRNA synthetases class I (W and Y): MTC_RS08910, pheT, pheS, trpS, endA
Prefoldin, and Aquaporin-like: pfdA, pfdB, thsA, MTC_RS10605, fdhC
Mixed, incl. Endopeptidase activity, and Exonuclease: MTC_RS00090, MTC_RS00095, mptD, recJ-1, MTC_RS00655, ribK, MTC_RS00920, MTC_RS01150, MTC_RS01155, tiaS, MTC_RS01420, mptE, MTC_RS02270, pol2b, dnaG, MTC_RS02935, serB-2, MTC_RS03435, mreA, MTC_RS03880, MTC_RS04195, MTC_RS04375, recJ-2, MTC_RS04760, MTC_RS05100, MTC_RS05120, artA, MTC_RS06010, MTC_RS06705, tgtA, flaB-1, trpY, MTC_RS08685, arcS, MTC_RS08760, MTC_RS08770, MTC_RS08775, MTC_RS08900, MTC_RS08905, MTC_RS09275, MTC_RS09280, MTC_RS09285, MTC_RS09290, MTC_RS09340, recJ-3, MTC_RS11545, ribL, MTC_RS11995, MTC_RS12090, MTC_RS12110, MTC_RS12225
Mixed, incl. Endopeptidase activity, and Response to radiation: MTC_RS00090, MTC_RS00095, MTC_RS00920, MTC_RS01150, MTC_RS01155, MTC_RS02270, MTC_RS02935, serB-2, MTC_RS03435, mreA, MTC_RS03880, MTC_RS04195, MTC_RS04375, MTC_RS04760, artA, MTC_RS06010, MTC_RS06705, flaB-1, MTC_RS08770, MTC_RS08775, MTC_RS08900, MTC_RS08905, MTC_RS09275, MTC_RS09280, MTC_RS09285, MTC_RS09290, MTC_RS11545, MTC_RS11995, MTC_RS12090, MTC_RS12110, MTC_RS12225
Mixed, incl. Peptidase S26, and PRC-barrel-like superfamily: MTC_RS00090, MTC_RS00095, MTC_RS00920, MTC_RS01150, MTC_RS01155, MTC_RS02270, MTC_RS02935, serB-2, mreA, MTC_RS03880, MTC_RS04195, MTC_RS04375, MTC_RS04760, artA, MTC_RS06010, MTC_RS06705, flaB-1, MTC_RS08770, MTC_RS08900, MTC_RS08905, MTC_RS11545, MTC_RS12090, MTC_RS12110, MTC_RS12225
Mixed, incl. Peptidase S26, and Virion: MTC_RS00090, MTC_RS00095, MTC_RS00920, MTC_RS02270, MTC_RS02935, serB-2, MTC_RS03880, MTC_RS04760, artA, MTC_RS06705, flaB-1, MTC_RS08770, MTC_RS08900, MTC_RS08905, MTC_RS12090, MTC_RS12110, MTC_RS12225
Mixed, incl. Peptidase S26, and PDZ domain: MTC_RS00090, MTC_RS00095, MTC_RS00920, MTC_RS02270, MTC_RS02935, serB-2, MTC_RS03880, artA, MTC_RS06705, MTC_RS12090, MTC_RS12110, MTC_RS12225
Mixed, incl. Response to radiation, and PRC-barrel-like superfamily: MTC_RS00090, MTC_RS00095, MTC_RS02935, serB-2, artA, MTC_RS06705, MTC_RS12090
Mixed, incl. PRC-barrel-like superfamily, and Dna2/Cas4, domain of unknown function DUF83: MTC_RS01150, MTC_RS01155, MTC_RS04195, MTC_RS04375, MTC_RS06010
Mixed, incl. DDH domain, and Queuine tRNA-ribosyltransferase: mptD, recJ-1, MTC_RS00655, tiaS, MTC_RS01420, mptE, pol2b, dnaG, recJ-2, MTC_RS05100, MTC_RS05120, tgtA, trpY, MTC_RS08685, arcS, MTC_RS08760, MTC_RS09340, recJ-3
